Organism: Niallia alba. Proteins placed by automatic annotation (unreviewed entries).

Other members. Genes: lspA (HHU08_09640, A0A7Y0K7I4)

Pathway: lipoprotein biosynthesis (signal peptide cleavage) (protein modification) in Niallia alba.
